Organism: Luteimonas cucumeris. Proteins placed by automatic annotation (unreviewed entries).

Member: 6-carboxytetrahydropterin synthase (EC 4.1.2.50). Genes: IP90_00324 (A0A562LEF4)
  7,8-dihydroneopterin 3'-triphosphate + H2O = 6-carboxy-5,6,7,8-tetrahydropterin + triphosphate + acetaldehyde + 2 H(+) [RHEA:27966]
Member: 7-carboxy-7-deazaguanine synthase (EC 4.3.99.3). Genes: queE (IP90_01856, A0A562L535)
  6-carboxy-5,6,7,8-tetrahydropterin + H(+) = 7-carboxy-7-carbaguanine + NH4(+) [RHEA:27974]
Member: 7-cyano-7-deazaguanine synthase (EC 6.3.4.20). Genes: queC (IP90_01855, A0A562L4Z3)
  7-carboxy-7-carbaguanine + NH4(+) + 2 ATP = 7-cyano-7-carbaguanine + 2 AMP + 2 diphosphate + 2 H(+) [RHEA:27982]

Pathway: 7-cyano-7-deazaguanine biosynthesis (purine metabolism) in Luteimonas cucumeris.
